EMBL GEMs Methylocystis bryophila S285: Tyrosine, Tryptophan, and Phenylalanine Metabolism
Organism: Methylocystis bryophila S285
20 reactions and 24 genes.
The model file names no subsystems; reactions are grouped by the subsystem or pathway that their identifiers have in BiGG, VMH, KEGG or MetaCyc, so a group may be only a fragment of its pathway.

1. 3-deoxy-D-arabino-heptulosonate 7-phosphate synthetase, EC 2.5.1.54
   D-Erythrose 4-phosphate + H2O + Phosphoenolpyruvate -> 2-Dehydro-3-deoxy-D-arabino-heptonate 7-phosphate + Phosphate  (cytosol)
   Genes: WP_085772465.1 or WP_085772643.1

2. 3-dehydroquinate synthase, EC 4.2.3.4
   2-Dehydro-3-deoxy-D-arabino-heptonate 7-phosphate -> 3-Dehydroquinate + Phosphate  (cytosol)
   Genes: WP_085771497.1

3. 3-dehydroquinate dehydratase, irreversible, EC 4.2.1.10
   3-Dehydroquinate -> 3-Dehydroshikimate + H2O  (cytosol)
   Genes: WP_085773491.1

4. Shikimate dehydrogenase, EC 1.1.1.282
   3-Dehydroshikimate + H+ + NADPH <-> NADP+ + Shikimate  (cytosol)
   Genes: WP_085771854.1

5. Shikimate kinase, EC 2.7.1.71
   ATP + Shikimate -> ADP + H+ + Shikimate 5-phosphate  (cytosol)

6. 3-phosphoshikimate 1-carboxyvinyltransferase, EC 2.5.1.19
   Phosphoenolpyruvate + Shikimate 5-phosphate <-> 5-O-(1-Carboxyvinyl)-3-phosphoshikimate + Phosphate  (cytosol)
   Genes: WP_085770653.1

7. Chorismate synthase, EC 4.2.3.5
   5-O-(1-Carboxyvinyl)-3-phosphoshikimate -> Chorismate + Phosphate  (cytosol)
   Genes: WP_085771825.1

8. Anthranilate synthase, EC 4.1.3.27
   Chorismate + L-Glutamine -> Anthranilate + L-Glutamate + H+ + Pyruvate  (cytosol)
   Genes: WP_085770484.1 or (WP_085770484.1 and WP_085773500.1)

9. Anthranilate phosphoribosyltransferase, EC 2.4.2.18
   Anthranilate + 5-Phospho-alpha-D-ribose 1-diphosphate -> Diphosphate + N-(5-Phospho-D-ribosyl)anthranilate  (cytosol)
   Genes: WP_085770484.1 or WP_085770485.1

10. Phosphoribosylanthranilate isomerase (irreversible), EC 5.3.1.24
   N-(5-Phospho-D-ribosyl)anthranilate -> 1-(2-Carboxyphenylamino)-1-deoxy-D-ribulose 5-phosphate  (cytosol)
   Genes: WP_085771813.1 or WP_085773418.1

11. Indole-3-glycerol-phosphate synthase, EC 4.1.1.48
   1-(2-Carboxyphenylamino)-1-deoxy-D-ribulose 5-phosphate + H+ -> C'-(3-Indolyl)-glycerol 3-phosphate + CO2 + H2O  (cytosol)
   Genes: WP_085770681.1 or WP_085773261.1

12. Tryptophan synthase (indoleglycerol phosphate), EC 4.2.1.20
   C'-(3-Indolyl)-glycerol 3-phosphate + L-Serine -> Glyceraldehyde 3-phosphate + H2O + L-Tryptophan  (cytosol)
   Genes: WP_085771540.1 and WP_085771646.1

13. Tryptophanase (L-tryptophan), EC 4.1.99.1
   H2O + L-Tryptophan <-> Indole + Ammonium + Pyruvate  (cytosol)
   Genes: WP_085773806.1

14. Tryptophan synthase (indole), EC 4.2.1.20
   Indole + L-Serine -> H2O + L-Tryptophan  (cytosol)
   Genes: WP_085771540.1

15. Tryptophan synthase (indoleglycerol phosphate), EC 4.2.1.20
   C'-(3-Indolyl)-glycerol 3-phosphate -> Glyceraldehyde 3-phosphate + Indole  (cytosol)
   Genes: WP_085771646.1

16. Phenylalanine transaminase, EC 2.6.1.9
   2-Oxoglutarate + L-Phenylalanine <-> L-Glutamate + Phenylpyruvate  (cytosol)
   Genes: WP_085771040.1 or WP_085772642.1 or WP_085772938.1 or WP_085773086.1

17. Tyrosine transaminase, EC 2.6.1.1, 2.6.1.5, 2.6.1.57
   2-Oxoglutarate + L-Tyrosine <-> 3-(4-Hydroxyphenyl)pyruvate + L-Glutamate  (cytosol)
   Genes: WP_085771040.1 or WP_085772642.1 or WP_085772938.1

18. Chorismate mutase, EC 5.4.99.5
   Chorismate -> Prephenate  (cytosol)
   Genes: WP_085771789.1 or WP_085772643.1

19. Prephenate dehydrogenase, EC 1.3.1.12
   NAD+ + Prephenate -> 3-(4-Hydroxyphenyl)pyruvate + CO2 + NADH  (cytosol)
   Genes: WP_085770653.1 or WP_085773795.1

20. Prephenate dehydratase, EC 4.2.1.91
   H+ + Prephenate -> CO2 + H2O + Phenylpyruvate  (cytosol)
   Genes: WP_085770325.1 or WP_085771789.1